Glucosinolate biosynthesis in Brucella canis (strain ATCC 23365 / NCTC 10854)
Subsystem of Path2Models BMID000000140797, a genome-scale metabolic model of Brucella canis (strain ATCC 23365 / NCTC 10854). It holds 3 reactions and 1 gene.
The model assigns no subsystems; reactions are grouped by the KEGG pathway of their KEGG reaction, so a group may be only a fragment of its pathway. Arrows are two-way because the pipeline did not curate directions.

reaction | equation | compartment | EC | gene rule | PMID
L-Valine:2-oxoglutarate aminotransferase | 3-methyl-2-oxobutanoate + L-glutamate <=> L-valine zwitterion + 2-oxoglutarate | intracellular | 2.6.1.42, 2.6.1.6 | BCAN_RS13205 | -
L-Isoleucine:2-oxoglutarate aminotransferase | 2-oxoglutarate + L-isoleucine zwitterion <=> (S)-3-methyl-2-oxovalerate + L-glutamate | intracellular | 2.6.1.42, 2.6.1.67 | BCAN_RS13205 | -
L-Leucine:2-oxoglutarate aminotransferase | 4-methyl-2-oxopentanoate + L-glutamate <=> L-leucine zwitterion + 2-oxoglutarate | intracellular | 2.6.1.42, 2.6.1.6, 2.6.1.67 | BCAN_RS13205 | -